One subsystem of Path2Models BMID000000142031, a genome-scale metabolic model of Mycobacterium canettii (strain CIPT 140010059): 28 reactions and 35 genes.
The model assigns no subsystems; reactions are grouped by the KEGG pathway of their KEGG reaction, so a group may be only a fragment of its pathway. Arrows are two-way because the pipeline did not curate directions.

- H(+) + GDP-4-dehydro-6-deoxy-alpha-D-mannose(2-) + NADPH <-> GDP-beta-L-fucose(2-) + NADP(+) in the intracellular. GDP-L-fucose:NADP+ 4-oxidoreductase (3,5-epimerizing) (EC 1.1.1.271), encoded by MCAN_RS08055.
- H(+) + UDP-N-acetyl-3-O-(1-carboxylatovinyl)-alpha-D-glucosamine + NADPH <-> NADP(+) + UDP-N-acetyl-alpha-D-muramate in the intracellular. UDP-N-acetylmuramate:NADP+ oxidoreductase (EC 1.1.1.158), encoded by MCAN_RS02500 or MetaCyc_GJCJ_486_MONOMER.
- H(+) + NADH(2-) + UDP-N-acetyl-3-O-(1-carboxylatovinyl)-alpha-D-glucosamine <-> UDP-N-acetyl-alpha-D-muramate + NAD(+) in the intracellular. UDP-N-acetylmuramate:NADP+ oxidoreductase (EC 1.1.1.158), encoded by MCAN_RS02500.
- H2O + UDP-D-glucose(2-) + 2 NAD(+) <-> 3 H(+) + 2 NADH(2-) + UDP-alpha-D-glucuronate(3-) in the intracellular. UDP-glucose:NAD+ 6-oxidoreductase (EC 1.1.1.22), encoded by MCAN_RS01705.
- H2O + GDP-4-dehydro-6-deoxy-alpha-D-mannose(2-) <-> GDP-alpha-D-mannose in the intracellular. GDP-mannose 4,6-hydro-lyase (GDP-4-dehydro-6-deoxy-D-mannose-forming) (EC 4.2.1.47), encoded by MCAN_RS00620 or gmd or MetaCyc_GJCJ_1545_MONOMER.
- H(+) + GTP + alpha-D-mannose 1-phosphate(2-) <-> diphosphate(3-) + GDP-alpha-D-mannose in the intracellular. GTP:alpha-D-mannose-1-phosphate guanylyltransferase (EC 2.7.7.13), encoded by manB.
- H(+) + GDP-alpha-D-mannose + phosphate <-> H(+) + GDP(2-) + alpha-D-mannose 1-phosphate(2-) in the intracellular. GDP:D-mannose-1-phosphate guanylyltransferase (EC 2.7.7.22), encoded by manB.
- alpha-D-mannose 1-phosphate(2-) <-> D-mannopyranose 6-phosphate(2-) in the intracellular. D-mannose 6-phosphate 1,6-phosphomutase (EC 5.4.2.8), encoded by MCAN_RS17235 or MCAN_RS17510.
- beta-D-fructofuranose 6-phosphate(2-) <-> D-mannopyranose 6-phosphate(2-) in the intracellular. D-mannose-6-phosphate aldose-ketose-isomerase (EC 5.3.1.8), encoded by manA.
- H(+) + diphosphate(3-) + UDP-D-glucose(2-) <-> H(+) + UTP (3-) + alpha-D-glucose 1-phosphate(2-) in the intracellular. UTP:alpha-D-glucose-1-phosphate uridylyltransferase (EC 2.7.7.9), encoded by MCAN_RS05220.
- alpha-D-glucose 6-phosphate(2-) <-> alpha-D-glucose 1-phosphate(2-) in the intracellular. alpha-D-Glucose 1-phosphate 1,6-phosphomutase (EC 5.4.2.10, 5.4.2.2, 5.4.2.5, 5.4.2.6, 5.4.2.8), encoded by pgm.
- alpha-D-galactose 1-phosphate(2-) + UDP-D-glucose(2-) <-> alpha-D-glucose 1-phosphate(2-) + UDP-alpha-D-galactose in the intracellular. UDP-glucose:alpha-D-galactose-1-phosphate uridylyltransferase (EC 2.7.7.12), encoded by galT or MetaCyc_GJCJ_625_MONOMER.
- H(+) + ATP + alpha-D-glucose 1-phosphate(2-) <-> diphosphate(3-) + ADP-D-glucose in the intracellular. ATP:alpha-D-glucose-1-phosphate adenylyltransferase (EC 2.7.7.27), encoded by glgC.
- H(+) + diphosphate(3-) + UDP-N-acetyl-alpha-D-glucosamine(2-) <-> H(+) + UTP (3-) + N-acetyl-alpha-D-glucosamine 1-phosphate(2-) in the intracellular. UTP:N-acetyl-alpha-D-glucosamine-1-phosphate uridylyltransferase (EC 2.7.7.23), encoded by glmU or MetaCyc_GJCJ_1034_MONOMER.
- H(+) + CoA + N-acetyl-alpha-D-glucosamine 1-phosphate(2-) <-> acetyl-CoA(4-) + alpha-D-glucosamine 1-phosphate(1-) in the intracellular. Acetyl-CoA:D-glucosamine-1-phosphate N-acetyltransferase (EC 2.3.1.157), encoded by glmU.
- H(+) + CoA + N-acetyl-D-glucosamine 6-phosphate <-> acetyl-CoA(4-) + 2-ammonio-2-deoxy-D-glucopyranose 6-phosphate(1-) in the intracellular. acetyl-CoA:D-glucosamine-6-phosphate N-acetyltransferase (EC 2.3.1.4), encoded by nagA.
- L-glutamine zwitterion + beta-D-fructofuranose 6-phosphate(2-) <-> 2-ammonio-2-deoxy-D-glucopyranose 6-phosphate(1-) + L-glutamate in the intracellular. L-glutamine:D-fructose-6-phosphate isomerase (deaminating) (EC 2.6.1.16), encoded by glmS or cobB.
- H2O + N-acetyl-D-glucosamine 6-phosphate <-> acetate + 2-ammonio-2-deoxy-D-glucopyranose 6-phosphate(1-) in the intracellular. N-Acetyl-D-glucosamine-6-phosphate amidohydrolase (EC 3.5.1.25), encoded by nagA.
- alpha-D-glucosamine 1-phosphate(1-) <-> 2-ammonio-2-deoxy-D-glucopyranose 6-phosphate(1-) in the intracellular. D-Glucosamine 1-phosphate 1,6-phosphomutase (EC 5.4.2.10, 5.4.2.2), encoded by glmM.
- H2O + 2-ammonio-2-deoxy-D-glucopyranose 6-phosphate(1-) <-> NH4(+) + beta-D-fructofuranose 6-phosphate(2-) in the intracellular. D-glucosamine-6-phosphate aminohydrolase (ketol isomerizing) (EC 3.5.99.6), encoded by cobB or glmS.
- beta-D-fructofuranose 6-phosphate(2-) <-> alpha-D-glucose 6-phosphate(2-) in the intracellular. alpha-D-Glucose 6-phosphate ketol-isomerase (EC 5.3.1.9), encoded by pgi.
- H(+) + alpha-D-glucose 6-phosphate(2-) + ADP <-> ATP + alpha-D-glucose in the intracellular. ATP:alpha-D-glucose 6-phosphotransferase (EC 2.7.1.1, 2.7.1.2), encoded by MCAN_RS03375 or ppgK.
- an oligophosphate + alpha-D-glucose <-> an oligophosphate + alpha-D-glucose 6-phosphate(2-) in the intracellular. Polyphosphate:D-glucose 6-phosphotransferase (EC 2.7.1.63), encoded by ppgK or MCAN_RS03375.
- H(+) + diphosphate(3-) + UDP-alpha-D-galactose <-> H(+) + UTP (3-) + alpha-D-galactose 1-phosphate(2-) in the intracellular. UTP:alpha-D-galactose-1-phosphate uridylyltransferase (EC 2.7.7.10), encoded by galT.
- H(+) + alpha-D-galactose 1-phosphate(2-) + ADP <-> ATP + D-galactopyranose in the intracellular. ATP:D-galactose 1-phosphotransferase (EC 2.7.1.6), encoded by MCAN_RS03215.
- UDP-D-glucose(2-) <-> UDP-alpha-D-galactose in the intracellular. UDP-glucose 4-epimerase (EC 5.1.3.2), encoded by MCAN_RS02610 or MCAN_RS02795 or galE1 or MetaCyc_GJCJ_508_MONOMER or MetaCyc_GJCJ_543_MONOMER or MetaCyc_GJCJ_3678_MONOMER.
- UDP-N-acetyl-alpha-D-glucosamine(2-) + phosphoenolpyruvate <-> UDP-N-acetyl-3-O-(1-carboxylatovinyl)-alpha-D-glucosamine + phosphate in the intracellular. Phosphoenolpyruvate:UDP-N-acetyl-D-glucosamine 1-carboxyvinyl-transferase (EC 2.5.1.7), encoded by murA or MetaCyc_GJCJ_1340_MONOMER.
- N,N'-diacetylchitobiose + H2O <-> 2 N-acetyl-D-glucosamine in the intracellular. chitobiose N-acetylglucosaminohydrolase (EC 3.2.1.52), encoded by lpqI.

Genes: pgi, pgm, MCAN_RS03375, ppgK, MCAN_RS05220, MCAN_RS01705, manA, MCAN_RS17235, MCAN_RS17510, MCAN_RS08055, MCAN_RS00620, gmd, MetaCyc_GJCJ_1545_MONOMER, manB, MCAN_RS02610, MCAN_RS02795, galE1, MetaCyc_GJCJ_508_MONOMER, MetaCyc_GJCJ_543_MONOMER, MetaCyc_GJCJ_3678_MONOMER, galT, MetaCyc_GJCJ_625_MONOMER, MCAN_RS03215, glmS, cobB, glgC, glmU, MetaCyc_GJCJ_1034_MONOMER, nagA, glmM, murA, MetaCyc_GJCJ_1340_MONOMER, MCAN_RS02500, MetaCyc_GJCJ_486_MONOMER, lpqI

Subsystem: Amino sugar and nucleotide sugar metabolism